N-acetylneuraminate degradation in Streptococcus danieliae

Class: Amino-sugar metabolism. Proteins placed by automatic annotation (unreviewed entries).

Sub-pathway: D-fructose 6-phosphate from N-acetylneuraminate
Step 3 of 5: N-acylglucosamine-6-phosphate 2-epimerase (EC 5.1.3.9). Genes: nanE (HZY93_06160, A0A7X3G9J3), nanE (HZY93_05565, A0A7Z0LDK3)
  an N-acyl-D-glucosamine 6-phosphate = an N-acyl-D-mannosamine 6-phosphate [RHEA:23932]
Step 5 of 5: glucosamine-6-phosphate deaminase (EC 3.5.99.6). Genes: nagB (HZY93_04070, A0A7Z0LD32)
  alpha-D-glucosamine 6-phosphate + H2O = beta-D-fructose 6-phosphate + NH4(+) [RHEA:12172]
